5-phospho-alpha-D-ribose 1-diphosphate biosynthesis in Pseudomonas vancouverensis

Class: Metabolic intermediate biosynthesis. Proteins placed by automatic annotation (unreviewed entries).

Sub-pathway: 5-phospho-alpha-D-ribose 1-diphosphate from D-ribose 5-phosphate (route I)
Step 1 of 1: ribose-phosphate diphosphokinase (EC 2.7.6.1). Genes: prs (EIY72_17645, A0A1H2LZ05)
  D-ribose 5-phosphate + ATP = 5-phospho-alpha-D-ribose 1-diphosphate + AMP + H(+) [RHEA:15609]

Sub-pathway: 5-phospho-alpha-D-ribose 1-diphosphate from D-ribose 5-phosphate (route II)
Step 3 of 3: ribose 1,5-bisphosphate phosphokinase (EC 2.7.4.23). Genes: phnN (EIY72_28190, A0A1H2P3A0)
  alpha-D-ribose 1,5-bisphosphate + ATP = 5-phospho-alpha-D-ribose 1-diphosphate + ADP [RHEA:20109]
